Organism: Mus musculus (translated from human by orthology)
Evidence: text mining, prediction, high-throughput screens or automatic expansion of pathway diagrams; not curated as such by hand

Text-mined or predicted regulation:
- Transcription factors without a cited paper, each regulates transcription of [this gene product]: Atf3, Max, Nfe2, Pax5, Usf1, Usf2 [ENCODE-proximal]; Brf2 [ReMap, DoRothEA confidence D]; Ctcf, E2f4, Ets1, Fos, Mitf, Stat1, Tfap2c [PAZAR, DoRothEA confidence D]

Target: Spns1
Identifier: Q8R0G7
Protein name: Protein spinster homolog 1